Organism: Homo sapiens
Evidence: text mining, prediction, high-throughput screens or automatic expansion of pathway diagrams; not curated as such by hand

Text-mined or predicted regulation:
1. Transcription factors without a cited paper, each regulates transcription of [this gene product]: CTCF, E2F4, EGR1, ETS1, TP53 [PAZAR, DoRothEA confidence D]; KMT2A [ReMap, DoRothEA confidence D]

Target: GPR150
Identifier: Q8NGU9
Protein name: Probable G protein-coupled receptor 150